Isopentenyl diphosphate biosynthesis via DXP pathway in Sharpea azabuensis

Class: Isoprenoid biosynthesis. Proteins placed by automatic annotation (unreviewed entries).

Sub-pathway: isopentenyl diphosphate from 1-deoxy-D-xylulose 5-phosphate
Step 1 of 6: 1-deoxy-D-xylulose-5-phosphate reductoisomerase (EC 1.1.1.267). Genes: dxr (SAMN04487834_100132, A0A1H6Q048)
  2-C-methyl-D-erythritol 4-phosphate + NADP(+) = 1-deoxy-D-xylulose 5-phosphate + NADPH + H(+) [RHEA:13717]
Step 2 of 6: 2-C-methyl-D-erythritol 4-phosphate cytidylyltransferase (EC 2.7.7.60). Genes: ispD (SAMN04487834_103618, A0A1H6V0C4)
  2-C-methyl-D-erythritol 4-phosphate + CTP + H(+) = 4-CDP-2-C-methyl-D-erythritol + diphosphate [RHEA:13429]
Step 3 of 6: 4-(cytidine 5'-diphospho)-2-C-methyl-D-erythritol kinase (EC 2.7.1.148). Genes: ispE (SAMN04487834_103221, A0A1H6UBL3)
  4-CDP-2-C-methyl-D-erythritol + ATP = 4-CDP-2-C-methyl-D-erythritol 2-phosphate + ADP + H(+) [RHEA:18437]
Step 4 of 6: 2-C-methyl-D-erythritol 2,4-cyclodiphosphate synthase (EC 4.6.1.12). Genes: ispF (SAMN04487834_10637, A0A1H6WC43)
  4-CDP-2-C-methyl-D-erythritol 2-phosphate = 2-C-methyl-D-erythritol 2,4-cyclic diphosphate + CMP [RHEA:23864]
Step 5 of 6: (E)-4-hydroxy-3-methylbut-2-enyl-diphosphate synthase (flavodoxin) (EC 1.17.7.3). Genes: ispG (SAMN04487834_101613, A0A1H6SII6)
  (2E)-4-hydroxy-3-methylbut-2-enyl diphosphate + oxidized [flavodoxin] + H2O + 2 H(+) = 2-C-methyl-D-erythritol 2,4-cyclic diphosphate + reduced [flavodoxin] [RHEA:43604]
Step 6 of 6: 4-hydroxy-3-methylbut-2-enyl diphosphate reductase (EC 1.17.7.4). Genes: ispH (SAMN04487834_101618, A0A1H6SV54)
  isopentenyl diphosphate + 2 oxidized [2Fe-2S]-[ferredoxin] + H2O = (2E)-4-hydroxy-3-methylbut-2-enyl diphosphate + 2 reduced [2Fe-2S]-[ferredoxin] + 2 H(+) [RHEA:24488]
  dimethylallyl diphosphate + 2 oxidized [2Fe-2S]-[ferredoxin] + H2O = (2E)-4-hydroxy-3-methylbut-2-enyl diphosphate + 2 reduced [2Fe-2S]-[ferredoxin] + 2 H(+) [RHEA:24825]
